Cysteine Metabolism in Legionella nautarum ATCC 49506
Subsystem of EMBL GEMs Legionella nautarum ATCC 49506, a genome-scale metabolic model of Legionella nautarum ATCC 49506. It holds 10 reactions and 15 genes.
The model file names no subsystems; reactions are grouped by the subsystem or pathway that their identifiers have in BiGG, VMH, KEGG or MetaCyc, so a group may be only a fragment of its pathway.

reaction | equation | compartment | EC | gene rule | PMID
Alanyl aminopeptidase (cys-gly) | Cys-Gly + H2O => L-Cysteine + Glycine | cytosol | 3.4.13.18 | WP_058503207.1 or WP_058505460.1 or WP_058505464.1 or WP_058505699.1 | -
Cysteine Desulfhydrase | L-Cysteine + H2O => Hydrogen sulfide + Ammonium + Pyruvate | cytosol | 4.4.1.8 | WP_058504975.1 | -
Cysteine desulfurase | L-Cysteine => L-Alanine + Sulfur | cytosol | - | WP_058503207.1 | -
Sulfate adenyltransferase | ATP + GTP + H2O + Sulfate => Adenosine 5'-phosphosulfate + GDP + Phosphate + Diphosphate | cytosol | 2.7.7.4 | WP_058505256.1 or (WP_058504136.1 and WP_058505731.1) | -
Adenylyl-sulfate kinase | Adenosine 5'-phosphosulfate + ATP => ADP + H+ + 3'-Phosphoadenylyl sulfate | cytosol | 2.7.1.25 | WP_058505552.1 | -
Phosphoadenylyl-sulfate reductase (thioredoxin) | 3'-Phosphoadenylyl sulfate + Reduced thioredoxin => 2 H+ + Adenosine 3',5'-bisphosphate + Sulfite + Oxidized thioredoxin | cytosol | 1.8.4.8 | WP_058504437.1 | -
3',5'-bisphosphate nucleotidase | H2O + Adenosine 3',5'-bisphosphate => AMP + Phosphate | cytosol | 3.1.3.7 | - | -
Phosphoadenylyl-sulfate reductase (glutaredoxin) | Glutaredoxin (reduced) + 3'-Phosphoadenylyl sulfate => Glutaredoxin (oxidized) + 2 H+ + Adenosine 3',5'-bisphosphate + Sulfite | cytosol | 1.8.4.8 | WP_058497068.1 or WP_058505591.1 | -
Serine O-acetyltransferase | Acetyl-CoA + L-Serine <=> O-Acetyl-L-serine + CoA | cytosol | 2.3.1.30 | WP_058503390.1 or WP_058504469.1 | -
O-acetyl-L-serine sulfhydrylase | O-Acetyl-L-serine + Thiosulfate => Acetate + S-Sulfo-L-cysteine | cytosol | 2.5.1.47 | WP_058503222.1 | -